Folate transport and metabolism - Aminobacter niigataensis
KEGG pathway anj04981
Organism: Aminobacter niigataensis (Prokaryotes > Bacteria > Alphaproteobacteria > Aminobacter)
Genes are placed on KEGG's reference pathway by orthology. The organism may not use every step.
Class: Organismal Systems > Digestive system

## Genes
AMD1_1446: 5-formyltetrahydrofolate cyclo-ligase [K01934; EC 6.3.3.2]
AMD1_PA0140: 5-formyltetrahydrofolate cyclo-ligase [K01934; EC 6.3.3.2]
dhfrIII (AMD1_2756): Dihydrofolate reductase type 3 [K00287; EC 1.5.1.3]
glyA (AMD1_0539): serine hydroxymethyltransferase [K00600; EC 2.1.2.1]
glyA (AMD1_3985): serine hydroxymethyltransferase [K00600; EC 2.1.2.1]
glyA (AMD1_4037): serine hydroxymethyltransferase [K00600; EC 2.1.2.1]
glyA (AMD1_PA0287): serine hydroxymethyltransferase [K00600; EC 2.1.2.1]
thyA (AMD1_2748): Thymidylate synthase [K00560; EC 2.1.1.45]
metH (AMD1_2003): cobalamin-dependent methionine synthase [K00548; EC 2.1.1.13]
AMD1_2906: small molecule metabolism [K00548; EC 2.1.1.13]
AMD1_2927: 5-methyltetrahydrofolate--homocysteine methyltransferase [K00548; EC 2.1.1.13]
